# Biotin metabolism - Pseudomonas brenneri
KEGG pathway pbre00780
Organism: Pseudomonas brenneri (Prokaryotes > Bacteria > other Gammaproteobacteria > Pseudomonas)
The steps and any description are KEGG's general ones. This genome's genes are matched to them by orthology.
Class: Metabolism > Metabolism of cofactors and vitamins

Biotin biosynthesis, pimeloyl-ACP/CoA => biotin (module M00123, complete in this genome):
1) Pimeloyl-[acyl-carrier protein] => 8-Amino-7-oxononanoate. Pimeloyl-[acyl-carrier protein] + L-Alanine <=> 8-Amino-7-oxononanoate + Acyl-carrier protein + CO2 (R10124, EC 2.3.1.47). Catalysed by 8-amino-7-oxononanoate synthase: bioF (QDY63_27420).
2) New starting compound: Pimeloyl-CoA => 8-Amino-7-oxononanoate. Pimeloyl-CoA + L-Alanine <=> 8-Amino-7-oxononanoate + CoA + CO2 (R03210, EC 2.3.1.47). Catalysed by 8-amino-7-oxononanoate synthase: bioF.
3) 8-Amino-7-oxononanoate => 7,8-Diaminononanoate. S-Adenosyl-L-methionine + 8-Amino-7-oxononanoate <=> S-Adenosyl-4-methylthio-2-oxobutanoate + 7,8-Diaminononanoate (R03231, EC 2.6.1.62). Catalysed by adenosylmethionine---8-amino-7-oxononanoate aminotransferase: QDY63_27970.
4) 7,8-Diaminononanoate => Dethiobiotin. ATP + 7,8-Diaminononanoate + CO2 <=> ADP + Orthophosphate + Dethiobiotin (R03182, EC 6.3.3.3). Catalysed by dethiobiotin synthetase: bioD (QDY63_27405).
5) Dethiobiotin => Biotin. Dethiobiotin + Sulfur donor + 2 S-Adenosyl-L-methionine + 2 e- + 2 H+ <=> Biotin + 2 L-Methionine + 2 5'-Deoxyadenosine (R01078, EC 2.8.1.6). Catalysed by biotin synthase: bioB (QDY63_27425).

Pimeloyl-ACP biosynthesis, BioC-BioH pathway, malonyl-ACP => pimeloyl-ACP (module M00572, partly present):
1) Malonyl-[acyl-carrier protein] => Malonyl-[acp] methyl ester. S-Adenosyl-L-methionine + Malonyl-[acyl-carrier protein] <=> S-Adenosyl-L-homocysteine + Malonyl-[acp] methyl ester (R09543, EC 2.1.1.197). Catalysed by malonyl-CoA O-methyltransferase: bioC (QDY63_27410).
2) Malonyl-[acp] methyl ester => 3-Ketoglutaryl-[acp] methyl ester. Malonyl-[acp] methyl ester + Malonyl-[acyl-carrier protein] <=> 3-Ketoglutaryl-[acp] methyl ester + CO2 + Acyl-carrier protein (R10115, EC 2.3.1.179, 2.3.1.41). Catalysed by 3-oxoacyl-[acyl-carrier-protein] synthase I: QDY63_03450, fabB (QDY63_09580); 3-oxoacyl-[acyl-carrier-protein] synthase II: QDY63_03435, fabF (QDY63_21545).
3) 3-Ketoglutaryl-[acp] methyl ester => 3-Hydroxyglutaryl-[acp] methyl ester. 3-Ketoglutaryl-[acp] methyl ester + NADPH + H+ <=> 3-Hydroxyglutaryl-[acp] methyl ester + NADP+ (R10116, EC 1.1.1.100). Catalysed by 3-oxoacyl-[acyl-carrier protein] reductase: fabG (QDY63_03440), QDY63_04595, QDY63_11560, QDY63_13445, QDY63_19145, QDY63_21260, fabG (QDY63_21555), QDY63_23185, QDY63_23865, QDY63_23870.
4) 3-Hydroxyglutaryl-[acp] methyl ester => Enoylglutaryl-[acp] methyl ester. 3-Hydroxyglutaryl-[acp] methyl ester <=> Enoylglutaryl-[acp] methyl ester + H2O (R10117, EC 4.2.1.59). Catalysed by 3-hydroxyacyl-[acyl-carrier-protein] dehydratase: fabZ (QDY63_07270).
5) Enoylglutaryl-[acp] methyl ester => Glutaryl-[acp] methyl ester. Reaction R10118. No gene is listed for this step.
6) Glutaryl-[acp] methyl ester => 3-Ketopimeloyl-[acp] methyl ester. Glutaryl-[acp] methyl ester + Malonyl-[acyl-carrier protein] <=> 3-Ketopimeloyl-[acp] methyl ester + CO2 + Acyl-carrier protein (R10119, EC 2.3.1.179, 2.3.1.41). Catalysed by 3-oxoacyl-[acyl-carrier-protein] synthase I: QDY63_03450, fabB; 3-oxoacyl-[acyl-carrier-protein] synthase II: QDY63_03435, fabF.
7) 3-Ketopimeloyl-[acp] methyl ester => 3-Hydroxypimeloyl-[acp] methyl ester. 3-Ketopimeloyl-[acp] methyl ester + NADPH + H+ <=> 3-Hydroxypimeloyl-[acp] methyl ester + NADP+ (R10120, EC 1.1.1.100). Catalysed by 3-oxoacyl-[acyl-carrier protein] reductase: fabG, QDY63_04595, QDY63_11560, QDY63_13445, QDY63_19145, QDY63_21260, QDY63_23185, QDY63_23865, QDY63_23870.
8) 3-Hydroxypimeloyl-[acp] methyl ester => Enoylpimeloyl-[acp] methyl ester. 3-Hydroxypimeloyl-[acp] methyl ester <=> Enoylpimeloyl-[acp] methyl ester + H2O (R10121, EC 4.2.1.59). Catalysed by 3-hydroxyacyl-[acyl-carrier-protein] dehydratase: fabZ.
9) Enoylpimeloyl-[acp] methyl ester => Pimeloyl-[acyl-carrier protein] methyl ester. Reaction R10122. No gene is listed for this step.
10) Pimeloyl-[acyl-carrier protein] methyl ester => Pimeloyl-[acyl-carrier protein]. Pimeloyl-[acyl-carrier protein] methyl ester + H2O <=> Pimeloyl-[acyl-carrier protein] + Methanol (R09725, EC 3.1.1.85). Catalysed by pimeloyl-[acyl-carrier protein] methyl ester esterase: QDY63_27415.

Further reactions:
  8-Amino-7-(carboxyamino)nonanoate => Dethiobiotin. 8-Amino-7-(carboxyamino)nonanoate + ATP <=> Dethiobiotin + ADP + Orthophosphate (R12934, EC 6.3.3.3). Catalysed by dethiobiotin synthetase: bioD.
  Biotin => Biotinyl-5'-AMP. ATP + Biotin <=> Diphosphate + Biotinyl-5'-AMP (R01074, EC 6.3.4.15). Catalysed by BirA family transcriptional regulator, biotin operon repressor / biotin---[acetyl-CoA-carboxylase] ligase: birA (QDY63_26825).
  Biotinyl-5'-AMP => Holo-[carboxylase]. Biotinyl-5'-AMP + Apo-[carboxylase] <=> AMP + Holo-[carboxylase] (R05145, EC 6.3.4.15). Catalysed by BirA family transcriptional regulator, biotin operon repressor / biotin---[acetyl-CoA-carboxylase] ligase: birA.

Modules complete in this genome:
  Biotin biosynthesis, pimeloyl-ACP/CoA => biotin (M00123)
